GDP-L-fucose biosynthesis via de novo pathway in Kaistia hirudinis

Class: Nucleotide-sugar biosynthesis. Proteins placed by automatic annotation (unreviewed entries).

Sub-pathway: GDP-L-fucose from GDP-alpha-D-mannose
Step 2 of 2: GDP-L-fucose synthase (EC 1.1.1.271). Genes: fcl (GGR25_001008, A0A840AI13)
  GDP-beta-L-fucose + NADP(+) = GDP-4-dehydro-alpha-D-rhamnose + NADPH + H(+) [RHEA:18885]
